MapMan bin: Coenzyme metabolism > S-adenosyl methionine (SAM) cycle
Species: Chlamydomonas reinhardtii
Database: MapMan bin assignment (PLAZA 5.0)
Identifier: 7.3
Parent bin: Coenzyme metabolism
Child terms with annotated genes: Coenzyme metabolism > S-adenosyl methionine (SAM) cycle > S-adenosyl methionine synthetase (1); Coenzyme metabolism > S-adenosyl methionine (SAM) cycle > S-adenosyl homocysteine hydrolase (1)

Coenzyme metabolism > S-adenosyl methionine (SAM) cycle > S-adenosyl methionine synthetase (1):
- CHLRE_06g250200v5 (uncharacterized protein)

Coenzyme metabolism > S-adenosyl methionine (SAM) cycle > S-adenosyl homocysteine hydrolase (1):
CHLRE_03g204250v5
